Organism: Dissulfurispira thermophila T55J, genome GCF_014701235.1 (Other_Bacteria); 6 of 13 orthologous groups of one pathway present.

- PanB, Ketopantoate hydroxymethyltransferase (COG0413; EC 2.1.2.11): JTV28_RS09410 (WP_203472094.1, 264 aa)
  (6R)-5,10-methylene-5,6,7,8-tetrahydrofolate + 3-methyl-2-oxobutanoate + H2O = 2-dehydropantoate + (6S)-5,6,7,8-tetrahydrofolate
- PanD, Aspartate 1-decarboxylase (COG0853; EC 4.1.1.11): JTV28_RS03785 (WP_203473283.1, 121 aa)
  L-aspartate + H(+) = beta-alanine + CO2
- PanC, Pantothenate synthetase (pantoate--beta-alanine ligase, AMP-forming) (COG0414; EC 6.3.2.1): JTV28_RS04655 (WP_203473437.1, 282 aa)
  (R)-pantoate + beta-alanine + ATP = (R)-pantothenate + AMP + diphosphate + H(+)
- CoaBC, Phosphopantothenoylcysteine synthetase (COG0452; EC 4.1.1.36;EC 6.3.2.5): JTV28_RS10790 (WP_203472349.1, 400 aa)
  N-[(R)-4-phosphopantothenoyl]-L-cysteine + H(+) = (R)-4'-phosphopantetheine + CO2; (R)-4'-phosphopantothenate + L-cysteine + CTP = N-[(R)-4-phosphopantothenoyl]-L-cysteine + CMP + diphosphate + H(+)
- CoaD, Phosphopantetheine adenylyltransferase (COG0669; EC 2.7.7.3): JTV28_RS06500 (WP_203471561.1, 165 aa)
  (R)-4'-phosphopantetheine + ATP + H(+) = 3'-dephospho-CoA + diphosphate
- CoaE, Dephospho-CoA kinase (COG0237; EC 2.7.1.24): JTV28_RS07925 (WP_203471822.1, 191 aa)
  3'-dephospho-CoA + ATP = ADP + CoA + H(+)
Not found in this genome: PanE (COG1893), GadA (COG0076), aPPS (COG1701), CoaA (COG1072), PanK (COG5146), PoK (COG1829), CAB4 (COG1019)

Pathway or system: Pantothenate/CoA biosynthesis.
